Organism: Desulfitobacterium dichloroeliminans LMG P-21439. Proteins placed by automatic annotation (unreviewed entries).

Sub-pathway: AMP from ADP
Step 1 of 1: adenylate kinase (EC 2.7.4.3). Genes: adk (Desdi_0456, L0F2F1)
  AMP + ATP = 2 ADP [RHEA:12973]

Sub-pathway: AMP from adenine
Step 1 of 1: adenine phosphoribosyltransferase (EC 2.4.2.7). Genes: apt (Desdi_2510, L0FAG1)
  AMP + diphosphate = 5-phospho-alpha-D-ribose 1-diphosphate + adenine [RHEA:16609]

Pathway: AMP biosynthesis via salvage pathway (purine metabolism) in Desulfitobacterium dichloroeliminans LMG P-21439.
